Pyruvate metabolism in Candidatus Endolissoclinum faulkneri L2
Subsystem of KBase model GCF_000319385.1, a genome-scale metabolic model of Candidatus Endolissoclinum faulkneri L2. It holds 4 reactions and 3 genes.
The model file names no subsystems; reactions are grouped by the subsystem or pathway that their identifiers have in BiGG, VMH, KEGG or MetaCyc, so a group may be only a fragment of its pathway.

reaction | equation | compartment | EC | gene rule | PMID
(R)-S-Lactoylglutathione hydrolase | H2O + (R)-S-Lactoylglutathione -> GSH + H+ + D-Lactate | cytosol | 3.1.2.6 | A1OE_RS03965 | -
acetyl-CoA:glyoxylate C-acetyltransferase (thioester-hydrolysing, carboxymethyl-forming) | H2O + Acetyl-CoA + Glyoxalate -> CoA + H+ + L-Malate | cytosol | 2.3.3.9, 4.1.3.2 | - | -
(S)-Malate:NADP+ oxidoreductase(oxaloacetate-decarboxylating) | NADP + L-Malate <-> NADPH + CO2 + Pyruvate | cytosol | 1.1.1.40 | A1OE_RS03415 | -
ATP:pyruvate,phosphate phosphotransferase | ATP + Phosphate + Pyruvate <-> PPi + AMP + Phosphoenolpyruvate + 2 H+ | cytosol | 2.7.9.1 | A1OE_RS00465 | -

Genes: A1OE_RS00465, A1OE_RS03415, A1OE_RS03965